Glycine cleavage in Thermogutta terrifontis R1

Genome GCF_002277955.1 (Planctomycetota); 5 of 5 orthologous groups present.

- GcvP1, Glycine cleavage system protein P (pyridoxal-binding), N-terminal domain (COG0403; EC 1.4.4.2): THTE_RS12095 (WP_095415679.1, 474 aa)
  N(6)-[(R)-lipoyl]-L-lysyl-[glycine-cleavage complex H protein] + glycine + H(+) = N(6)-[(R)-S(8)-aminomethyldihydrolipoyl]-L-lysyl-[glycine-cleavage complex H protein] + CO2
- GcvP2, Glycine cleavage system protein P (pyridoxal-binding), C-terminal domain (COG1003; EC 1.4.4.2): THTE_RS12090 (WP_095415678.1, 491 aa)
  N(6)-[(R)-lipoyl]-L-lysyl-[glycine-cleavage complex H protein] + glycine + H(+) = N(6)-[(R)-S(8)-aminomethyldihydrolipoyl]-L-lysyl-[glycine-cleavage complex H protein] + CO2
- GcvT, Glycine cleavage system protein T (aminomethyltransferase) (COG0404; EC 2.1.2.10): THTE_RS13920 (WP_095415995.1, 423 aa)
  N(6)-[(R)-S(8)-aminomethyldihydrolipoyl]-L-lysyl-[protein] + (6S)-5,6,7,8-tetrahydrofolate = N(6)-[(R)-dihydrolipoyl]-L-lysyl-[protein] + (6R)-5,10-methylene-5,6,7,8-tetrahydrofolate + NH4(+)
- GcvH, Glycine cleavage system protein H (lipoate-binding) (COG0509): THTE_RS12100 (WP_095415680.1, 136 aa)
- Lpd, Dihydrolipoyl dehydrogenase (COG1249; EC 1.8.1.4): THTE_RS10465 (WP_095415392.1, 476 aa)
  N(6)-[(R)-dihydrolipoyl]-L-lysyl-[protein] + NAD(+) = N(6)-[(R)-lipoyl]-L-lysyl-[protein] + NADH + H(+)
